Steroid hormone biosynthesis - Hippoglossus stenolepis (Pacific halibut)
KEGG pathway hsp00140
Organism: Hippoglossus stenolepis (Pacific halibut) (Eukaryotes > Animals > Fishes > other Teleostei)
Projected from a reference pathway through KEGG orthologs, so not all of it need apply to this organism.
Class: Metabolism > Lipid metabolism

Steroid hormones derived from cholesterol are a class of biologically active compounds in vertebrates. The cholesterol side-chain cleavage enzyme CYP11A1 catalyzes conversion of cholesterol, a C27 compound, to the first C21 steroid, pregnenolone, which is converted by a bifunctional enzyme complex to the gestagen hormone, progesterone. Pregnenolone and progesterone are the starting materials for the three groups of steroids: C21 steroids of glucocorticoids and mineralocorticoids, C19 steroids of androgens, and C18 steroids of estrogens. (i) Progesterone is converted by hydroxylations at carbons 21 and 11 to corticosterone, which is further modified by hydroxylation and oxydoreduction at carbon 18 to yield aldosterone, a mineralcorticoid. Cortisol, the main glucocorticoid, is formed from 17alpha-hydroxyprogesterone with 11-deoxycortisol as an intermediate. (ii) Male hormone testosterone is formed from pregnenolone by two pathways, delta5 pathway via dehydroepiandrosterone and delta4 pathway via androstenedione. The enzyme CYP17A1 is responsible for the 17,20 lyase and 17alpha-hydroxylase activities in respective pathways. (iii) Female hormones estrone and estradiol are formed from testosterone and 4-androstene-3,17-dione by oxidative removal of the C19 methyl group and subsequent aromatization of ring A. In addition to these three groups, recent studies show that there is another group, termed neurosteroids, synthesized in the brain rather than the peripheral endocrine gland.

Steroid hormone biosynthesis, cholesterol => pregnenolone => progesterone (module M00107, complete in this genome)
(1) Cholesterol => 20alpha-Hydroxycholesterol. Cholesterol + Oxygen + 2 H+ + 2 Reduced adrenal ferredoxin <=> 20alpha-Hydroxycholesterol + H2O + 2 Oxidized adrenal ferredoxin (R01454, EC 1.14.15.6). Catalysed by cholesterol monooxygenase (side-chain-cleaving): 118109743.
(2) 20alpha-Hydroxycholesterol => 20alpha,22beta-Dihydroxycholesterol. 20alpha-Hydroxycholesterol + Oxygen + 2 Reduced adrenal ferredoxin + 2 H+ <=> 20alpha,22beta-Dihydroxycholesterol + H2O + 2 Oxidized adrenal ferredoxin (R04854, EC 1.14.15.6). Catalysed by cholesterol monooxygenase (side-chain-cleaving): 118109743.
(3) From the substrate of step 1: Cholesterol => 22(R)-Hydroxycholesterol. Cholesterol + Oxygen + 2 Reduced adrenal ferredoxin + 2 H+ <=> 22(R)-Hydroxycholesterol + H2O + 2 Oxidized adrenal ferredoxin (R02723, EC 1.14.15.6). Catalysed by cholesterol monooxygenase (side-chain-cleaving): 118109743.
(4) 22(R)-Hydroxycholesterol => 20alpha,22beta-Dihydroxycholesterol. 22(R)-Hydroxycholesterol + Oxygen + 2 Reduced adrenal ferredoxin + 2 H+ <=> 20alpha,22beta-Dihydroxycholesterol + H2O + 2 Oxidized adrenal ferredoxin (R04855, EC 1.14.15.6). Catalysed by cholesterol monooxygenase (side-chain-cleaving): 118109743.
(5) 20alpha,22beta-Dihydroxycholesterol => Pregnenolone. 20alpha,22beta-Dihydroxycholesterol + Oxygen + 2 Reduced adrenal ferredoxin + 2 H+ <=> 4-Methylpentanal + Pregnenolone + 2 H2O + 2 Oxidized adrenal ferredoxin (R03933, EC 1.14.15.6). Catalysed by cholesterol monooxygenase (side-chain-cleaving): 118109743.
(6) Pregnenolone <=> Progesterone. Pregnenolone + NAD+ <=> Progesterone + NADH + H+ (R02216, EC 1.1.1.145, 5.3.3.1). Catalysed by 3beta-hydroxy-Delta5-steroid dehydrogenase / steroid Delta-isomerase: 118119640, 118120310.

C19/C18-Steroid hormone biosynthesis, pregnenolone => androstenedione => estrone (module M00110, complete in this genome)
(1) Pregnenolone => 17alpha-Hydroxypregnenolone. Pregnenolone + [Reduced NADPH---hemoprotein reductase] + Oxygen <=> 17alpha-Hydroxypregnenolone + [Oxidized NADPH---hemoprotein reductase] + H2O (R03783, EC 1.14.14.19). Catalysed by steroid 17alpha-monooxygenase / 17alpha-hydroxyprogesterone deacetylase: 118102904, cyp17a1 (118119196).
(2) 17alpha-Hydroxypregnenolone => Dehydroepiandrosterone. 17alpha-Hydroxypregnenolone + [Reduced NADPH---hemoprotein reductase] + Oxygen <=> Dehydroepiandrosterone + Acetate + [Oxidized NADPH---hemoprotein reductase] + H2O (R08517, EC 1.14.14.32). Catalysed by steroid 17alpha-monooxygenase / 17alpha-hydroxyprogesterone deacetylase: 118102904, cyp17a1.
(3) Dehydroepiandrosterone => Androstenedione. Dehydroepiandrosterone + NAD+ <=> Androstenedione + NADH + H+ (R01837, EC 1.1.1.145, 5.3.3.1). Catalysed by 3beta-hydroxy-Delta5-steroid dehydrogenase / steroid Delta-isomerase: 118119640, 118120310.
(4) Androstenedione => 19-Hydroxyandrost-4-ene-3,17-dione. Androstenedione + [Reduced NADPH---hemoprotein reductase] + Oxygen <=> 19-Hydroxyandrost-4-ene-3,17-dione + [Oxidized NADPH---hemoprotein reductase] + H2O (R01840, EC 1.14.14.14). Catalysed by aromatase: 118103743, cyp19a1b (118109472), cyp19a1a (118122615), 124851147.
(5) 19-Hydroxyandrost-4-ene-3,17-dione => 19-Oxoandrost-4-ene-3,17-dione. 19-Hydroxyandrost-4-ene-3,17-dione + [Reduced NADPH---hemoprotein reductase] + Oxygen <=> 19-Oxoandrost-4-ene-3,17-dione + [Oxidized NADPH---hemoprotein reductase] + 2 H2O (R04759, EC 1.14.14.14). Catalysed by aromatase: 118103743, cyp19a1b, cyp19a1a, 124851147.
(6) 19-Oxoandrost-4-ene-3,17-dione => Estrone. 19-Oxoandrost-4-ene-3,17-dione + Oxygen + [Reduced NADPH---hemoprotein reductase] <=> Estrone + Formate + [Oxidized NADPH---hemoprotein reductase] + H2O (R02351, EC 1.14.14.14). Catalysed by aromatase: 118103743, cyp19a1b, cyp19a1a, 124851147.

C19-Steroid hormone biosynthesis, pregnenolone => testosterone => dihydrotestosterone (module M00976, complete in this genome)
(1) Pregnenolone => 17alpha-Hydroxypregnenolone. Reaction R03783 (118102904, cyp17a1), as in step 1 of module M00110.
(2) 17alpha-Hydroxypregnenolone => Dehydroepiandrosterone. Reaction R08517 (118102904, cyp17a1), as in step 2 of module M00110.
(3) Dehydroepiandrosterone => Androstenedione. Reaction R01837 (118119640, 118120310), as in step 3 of module M00110.
(4) Androstenedione <=> Testosterone. Testosterone + NAD+ <=> Androstenedione + NADH + H+ (R01836, EC 1.1.1.239). Catalysed by 17beta-estradiol 17-dehydrogenase / 3alpha(17beta)-hydroxysteroid dehydrogenase (NAD+): hsd17b2 (118110216); 17beta-estradiol 17-dehydrogenase / 3alpha(17beta)-hydroxysteroid dehydrogenase (NAD+) / 3-oxoacyl-[acyl-carrier protein] reductase alpha subunit: hsd17b8 (118124653). Alternatively: Testosterone + NADP+ <=> Androstenedione + NADPH + H+ (R01838, EC 1.1.1.64). Catalysed by testosterone 17beta-dehydrogenase (NADP+): hsd17b3 (118115624).
(5) Testosterone => Dihydrotestosterone. Dihydrotestosterone + NADP+ <=> Testosterone + NADPH + H+ (R02497, EC 1.3.1.22). Catalysed by 3-oxo-5-alpha-steroid 4-dehydrogenase 1: srd5a1 (118125023); 3-oxo-5-alpha-steroid 4-dehydrogenase 2: 118121131; 3-oxo-5-alpha-steroid 4-dehydrogenase 3 / polyprenol reductase: srd5a3 (118120641).

C21-Steroid hormone biosynthesis, progesterone => cortisol/cortisone (module M00109, complete in this genome)
(1) Progesterone => 17alpha-Hydroxyprogesterone. Progesterone + [Reduced NADPH---hemoprotein reductase] + Oxygen <=> 17alpha-Hydroxyprogesterone + [Oxidized NADPH---hemoprotein reductase] + H2O (R02211, EC 1.14.14.19). Catalysed by steroid 17alpha-monooxygenase / 17alpha-hydroxyprogesterone deacetylase: 118102904, cyp17a1.
(2) 17alpha-Hydroxyprogesterone => 11-Deoxycortisol. 17alpha-Hydroxyprogesterone + [Reduced NADPH---hemoprotein reductase] + Oxygen <=> 11-Deoxycortisol + [Oxidized NADPH---hemoprotein reductase] + H2O (R03326, EC 1.14.14.16). Catalysed by steroid 21-monooxygenase: cyp21a2 (118114203).
(3) 11-Deoxycortisol => Cortisol. 11-Deoxycortisol + 2 Reduced ferredoxin + Oxygen + 2 H+ <=> Cortisol + 2 Oxidized ferredoxin + H2O (R02843, EC 1.14.15.4). Catalysed by steroid 11beta-monooxygenase: 118113534.
(4) Cortisol => Cortisone. Cortisol + NAD+ <=> Cortisone + NADH + H+ (R02834, EC 1.1.1.-). Catalysed by corticosteroid 11-beta-dehydrogenase isozyme 2: hsd11b2 (118099985). Alternatively: Cortisol + NADP+ <=> Cortisone + NADPH + H+ (R02836, EC 1.1.1.146). Catalysed by corticosteroid 11-beta-dehydrogenase isozyme 1: hsd11b1la (124854825).

C19-Steroid hormone biosynthesis (androgen backdoor pathway), pregnenolone => androsterone => dihydrotestosterone (module M00977, partly present)
(1) Pregnenolone => 17alpha-Hydroxypregnenolone. Reaction R03783 (118102904, cyp17a1), as in step 1 of module M00110.
(2) 17alpha-Hydroxypregnenolone <=> 17alpha-Hydroxyprogesterone. 17alpha-Hydroxypregnenolone + NAD+ <=> 17alpha-Hydroxyprogesterone + NADH + H+ (R03327, EC 1.1.1.145, 5.3.3.1). Catalysed by 3beta-hydroxy-Delta5-steroid dehydrogenase / steroid Delta-isomerase: 118119640, 118120310.
(3) 17alpha-Hydroxyprogesterone => 5alpha-Pregnan-17alpha-ol-3,20-dione. 5alpha-Pregnan-17alpha-ol-3,20-dione + NADP+ <=> 17alpha-Hydroxyprogesterone + NADPH + H+ (R13215, EC 1.3.1.22). Catalysed by 3-oxo-5-alpha-steroid 4-dehydrogenase 1: srd5a1.
(4) 5alpha-Pregnan-17alpha-ol-3,20-dione => 5alpha-Pregnane-3alpha,17alpha-diol-20-one. Reaction R13216 or R13217. No gene is listed for this step.
(5) 5alpha-Pregnane-3alpha,17alpha-diol-20-one => Androsterone. 5alpha-Pregnane-3alpha,17alpha-diol-20-one + [Reduced NADPH---hemoprotein reductase] + Oxygen <=> Androsterone + Acetate + [Oxidized NADPH---hemoprotein reductase] + H2O (R13218, EC 1.14.14.32). Catalysed by steroid 17alpha-monooxygenase / 17alpha-hydroxyprogesterone deacetylase: 118102904, cyp17a1.
(6) Androsterone => Androstan-3alpha,17beta-diol. Androsterone + NADPH + H+ <=> Androstan-3alpha,17beta-diol + NADP+ (R13219, EC 1.1.1.64). Catalysed by testosterone 17beta-dehydrogenase (NADP+): hsd17b3.
(7) Androstan-3alpha,17beta-diol <=> Dihydrotestosterone. Androstan-3alpha,17beta-diol + NAD+ <=> Dihydrotestosterone + NADH + H+ (R04330, EC 1.1.1.-). Catalysed by 11-cis-retinol dehydrogenase / 3alpha-hydroxysteroid dehydrogenase: rdh5 (118104741).

C21-Steroid hormone biosynthesis, progesterone => corticosterone/aldosterone (module M00108, partly present)
(1) Progesterone => 11-Deoxycorticosterone. Progesterone + [Reduced NADPH---hemoprotein reductase] + Oxygen <=> 11-Deoxycorticosterone + [Oxidized NADPH---hemoprotein reductase] + H2O (R02213, EC 1.14.14.16). Catalysed by steroid 21-monooxygenase: cyp21a2.
(2) 11-Deoxycorticosterone => Corticosterone. 11-Deoxycorticosterone + 2 Reduced ferredoxin + Oxygen + 2 H+ <=> Corticosterone + 2 Oxidized ferredoxin + H2O (R03851, EC 1.14.15.4). Catalysed by steroid 11beta-monooxygenase: 118113534.
(3) Corticosterone => 18-Hydroxycorticosterone. Reaction R03262. No gene is listed for this step.
(4) 18-Hydroxycorticosterone => Aldosterone. Reaction R03263. No gene is listed for this step.

Further reactions
Pregnenolone => 21-Hydroxypregnenolone. Pregnenolone + [Reduced NADPH---hemoprotein reductase] + Oxygen <=> 21-Hydroxypregnenolone + [Oxidized NADPH---hemoprotein reductase] + H2O (R03784, EC 1.14.14.16). Catalysed by steroid 21-monooxygenase: cyp21a2.
21-Hydroxypregnenolone => 11-Deoxycorticosterone. 21-Hydroxypregnenolone + NAD+ <=> 11-Deoxycorticosterone + NADH + H+ (R04163, EC 1.1.1.145, 5.3.3.1). Catalysed by 3beta-hydroxy-Delta5-steroid dehydrogenase / steroid Delta-isomerase: 118119640, 118120310.
11-Deoxycorticosterone => 5alpha-Dihydrodeoxycorticosterone. 11-Deoxycorticosterone + NADPH + H+ <=> 5alpha-Dihydrodeoxycorticosterone + NADP+ (R08954, EC 1.3.1.22). Catalysed by 3-oxo-5-alpha-steroid 4-dehydrogenase 1: srd5a1; 3-oxo-5-alpha-steroid 4-dehydrogenase 2: 118121131; 3-oxo-5-alpha-steroid 4-dehydrogenase 3 / polyprenol reductase: srd5a3.
Pregnenolone => 3beta-Hydroxypregn-5-en-20-one sulfate. Pregnenolone + Sulfate <=> 3beta-Hydroxypregn-5-en-20-one sulfate + H2O (R08942, EC 3.1.6.2). Catalysed by steryl-sulfatase: sts (118103625).
Pregnenolone => 7alpha-Hydroxypregnenolone. Pregnenolone + NADPH + H+ + Oxygen <=> 7alpha-Hydroxypregnenolone + NADP+ + H2O (R08943, EC 1.14.14.29). Catalysed by 25/26-hydroxycholesterol 7alpha-hydroxylase: cyp7b1 (118118373).
Pregnenolone => 3beta-Hydroxypregn-5-en-20-one sulfate. Pregnenolone + 3'-Phosphoadenylyl sulfate <=> 3beta-Hydroxypregn-5-en-20-one sulfate + Adenosine 3',5'-bisphosphate (R08978, EC 2.8.2.2). Catalysed by alcohol sulfotransferase: 118113851, 118114381.
17alpha-Hydroxypregnenolone => 17alpha,21-Dihydroxypregnenolone. 17alpha-Hydroxypregnenolone + [Reduced NADPH---hemoprotein reductase] + Oxygen <=> 17alpha,21-Dihydroxypregnenolone + [Oxidized NADPH---hemoprotein reductase] + H2O (R04675, EC 1.14.14.16). Catalysed by steroid 21-monooxygenase: cyp21a2.
17alpha,21-Dihydroxypregnenolone => 11-Deoxycortisol. 11-Deoxycortisol + H+ + NADH <=> 17alpha,21-Dihydroxypregnenolone + NAD+ (R04849, EC 1.1.1.145, 5.3.3.1). Catalysed by 3beta-hydroxy-Delta5-steroid dehydrogenase / steroid Delta-isomerase: 118119640, 118120310.
17alpha,21-Dihydroxypregnenolone => 11beta,17alpha,21-Trihydroxypregnenolone. 17alpha,21-Dihydroxypregnenolone + 2 Reduced ferredoxin + Oxygen + 2 H+ <=> 11beta,17alpha,21-Trihydroxypregnenolone + 2 Oxidized ferredoxin + H2O (R04850, EC 1.14.15.4). Catalysed by steroid 11beta-monooxygenase: 118113534.
11beta,17alpha,21-Trihydroxypregnenolone => Cortisol. Cortisol + H+ + NADH <=> 11beta,17alpha,21-Trihydroxypregnenolone + NAD+ (R02840, EC 1.1.1.145, 5.3.3.1). Catalysed by 3beta-hydroxy-Delta5-steroid dehydrogenase / steroid Delta-isomerase: 118119640, 118120310.
Cortisol => Dihydrocortisol. Dihydrocortisol + NADP+ <=> Cortisol + NADPH + H+ (R02841, EC 1.3.1.3). Catalysed by 3-oxo-5-beta-steroid 4-dehydrogenase: 118101558, 124851056.
11beta-Hydroxyandrost-4-ene-3,17-dione => Adrenosterone. 11beta-Hydroxyandrost-4-ene-3,17-dione + NADP+ <=> Adrenosterone + NADPH + H+ (R04758, EC 1.1.1.146). Catalysed by corticosteroid 11-beta-dehydrogenase isozyme 1: hsd11b1la.
11beta-Hydroxyandrost-4-ene-3,17-dione => 11beta,17beta-Dihydroxy-4-androsten-3-one. 11beta,17beta-Dihydroxy-4-androsten-3-one + NAD+ <=> 11beta-Hydroxyandrost-4-ene-3,17-dione + NADH + H+ (R08945, EC 1.1.1.62). Catalysed by 17beta-estradiol 17-dehydrogenase: hsd17b1 (118123598); 17beta-estradiol 17-dehydrogenase / very-long-chain 3-oxoacyl-CoA reductase: hsd17b12a (118110078), hsd17b12b (118112338), hsd20b2 (118122511); 17beta-estradiol 17-dehydrogenase / 3alpha(17beta)-hydroxysteroid dehydrogenase (NAD+): hsd17b2; 17beta-estradiol 17-dehydrogenase / 3alpha(17beta)-hydroxysteroid dehydrogenase (NAD+) / 3-oxoacyl-[acyl-carrier protein] reductase alpha subunit: hsd17b8; 17beta-estradiol 17-dehydrogenase / 3beta-hydroxysteroid 3-dehydrogenase: 118118430, hsd17b7 (118121021).
11beta-Hydroxyandrost-4-ene-3,17-dione => 11beta,17beta-Dihydroxy-4-androsten-3-one. 11beta,17beta-Dihydroxy-4-androsten-3-one + NADP+ <=> 11beta-Hydroxyandrost-4-ene-3,17-dione + NADPH + H+ (R08980, EC 1.1.1.62). Catalysed by 17beta-estradiol 17-dehydrogenase: hsd17b1; 17beta-estradiol 17-dehydrogenase / very-long-chain 3-oxoacyl-CoA reductase: hsd17b12a, hsd17b12b, hsd20b2; 17beta-estradiol 17-dehydrogenase / 3alpha(17beta)-hydroxysteroid dehydrogenase (NAD+): hsd17b2; 17beta-estradiol 17-dehydrogenase / 3alpha(17beta)-hydroxysteroid dehydrogenase (NAD+) / 3-oxoacyl-[acyl-carrier protein] reductase alpha subunit: hsd17b8; 17beta-estradiol 17-dehydrogenase / 3beta-hydroxysteroid 3-dehydrogenase: 118118430, hsd17b7.
17alpha-Hydroxyprogesterone => 21-Deoxycortisol. 17alpha-Hydroxyprogesterone + 2 Reduced ferredoxin + Oxygen + 2 H+ <=> 21-Deoxycortisol + 2 Oxidized ferredoxin + H2O (R03329, EC 1.14.15.4). Catalysed by steroid 11beta-monooxygenase: 118113534.
21-Deoxycortisol => Cortisol. 21-Deoxycortisol + [Reduced NADPH---hemoprotein reductase] + Oxygen <=> Cortisol + [Oxidized NADPH---hemoprotein reductase] + H2O (R02838, EC 1.14.14.16). Catalysed by steroid 21-monooxygenase: cyp21a2.
21-Deoxycortisol => 11beta-Hydroxyandrost-4-ene-3,17-dione. 21-Deoxycortisol + [Reduced NADPH---hemoprotein reductase] + Oxygen <=> 11beta-Hydroxyandrost-4-ene-3,17-dione + Acetate + [Oxidized NADPH---hemoprotein reductase] + H2O (R13460, EC 1.14.14.32). Catalysed by steroid 17alpha-monooxygenase / 17alpha-hydroxyprogesterone deacetylase: 118102904, cyp17a1.
17alpha-Hydroxyprogesterone => Androstenedione. 17alpha-Hydroxyprogesterone + [Reduced NADPH---hemoprotein reductase] + Oxygen <=> Androstenedione + Acetate + [Oxidized NADPH---hemoprotein reductase] + H2O (R08518, EC 1.14.14.32). Catalysed by steroid 17alpha-monooxygenase / 17alpha-hydroxyprogesterone deacetylase: 118102904, cyp17a1.
Androstenedione => 5beta-Androstane-3,17-dione. 5beta-Androstane-3,17-dione + NADP+ <=> H+ + NADPH + Androstenedione (R01835, EC 1.3.1.3). Catalysed by 3-oxo-5-beta-steroid 4-dehydrogenase: 118101558, 124851056.
Etiocholanolone => Etiocholan-3alpha-ol-17-one 3-glucuronide. Etiocholanolone + UDP-glucuronate <=> Etiocholan-3alpha-ol-17-one 3-glucuronide + UDP (R04352, EC 2.4.1.17). Catalysed by glucuronosyltransferase: 118100520, ugt5g1 (118103039), 118109246, 118109655, 118109687, 118109712, 118113896, 118114703, 118114705, 118118082, 118119891, 118121738, 118122648, 118125499, 124852408.
Androstenedione => 11beta-Hydroxyandrost-4-ene-3,17-dione. 2 Reduced adrenal ferredoxin + Androstenedione + Oxygen + 2 H+ <=> 11beta-Hydroxyandrost-4-ene-3,17-dione + 2 Oxidized adrenal ferredoxin + H2O (R02725, EC 1.14.15.4). Catalysed by steroid 11beta-monooxygenase: 118113534.
Androstenedione => 5alpha-Androstane-3,17-dione. 5alpha-Androstane-3,17-dione + NADP+ <=> Androstenedione + NADPH + H+ (R10242, EC 1.3.1.22). Catalysed by 3-oxo-5-alpha-steroid 4-dehydrogenase 1: srd5a1; 3-oxo-5-alpha-steroid 4-dehydrogenase 2: 118121131; 3-oxo-5-alpha-steroid 4-dehydrogenase 3 / polyprenol reductase: srd5a3.
5alpha-Androstane-3,17-dione => Androsterone. Androsterone + NAD+ <=> 5alpha-Androstane-3,17-dione + NADH + H+ (R02476, EC 1.1.1.-). Catalysed by 11-cis-retinol dehydrogenase / 3alpha-hydroxysteroid dehydrogenase: rdh5.
Androsterone => Androsterone glucuronide. Androsterone + UDP-glucuronate <=> Androsterone glucuronide + UDP (R02478, EC 2.4.1.17). Catalysed by glucuronosyltransferase: 118100520, ugt5g1, 118109246, 118109655, 118109687, 118109712, 118113896, 118114703, 118114705, 118118082, 118119891, 118121738, 118122648, 118125499, 124852408.
5alpha-Androstane-3,17-dione => Dihydrotestosterone. 5alpha-Androstane-3,17-dione + NADPH + H+ <=> Dihydrotestosterone + NADP+ (R13220, EC 1.1.1.64). Catalysed by testosterone 17beta-dehydrogenase (NADP+): hsd17b3.
Cholesterol => Cholesterol sulfate. Cholesterol + Sulfate <=> Cholesterol sulfate + H2O (R08941, EC 3.1.6.2). Catalysed by steryl-sulfatase: sts.
Cholesterol => Cholesterol sulfate. Cholesterol + 3'-Phosphoadenylyl sulfate <=> Cholesterol sulfate + Adenosine 3',5'-bisphosphate (R08977, EC 2.8.2.2). Catalysed by alcohol sulfotransferase: 118113851, 118114381.
20alpha-Hydroxycholesterol => 17alpha,20alpha-Dihydroxycholesterol. 20alpha-Hydroxycholesterol + [Reduced NADPH---hemoprotein reductase] + Oxygen <=> 17alpha,20alpha-Dihydroxycholesterol + [Oxidized NADPH---hemoprotein reductase] + H2O (R04853, EC 1.14.14.19). Catalysed by steroid 17alpha-monooxygenase / 17alpha-hydroxyprogesterone deacetylase: 118102904, cyp17a1.
17alpha,20alpha-Dihydroxycholesterol => 4-Methylpentanal + 17alpha-Hydroxypregnenolone. 17alpha,20alpha-Dihydroxycholesterol + 2 Oxygen + 4 H+ + 4 Reduced adrenal ferredoxin <=> 17alpha-Hydroxypregnenolone + 4-Methylpentanal + 3 H2O + 4 Oxidized adrenal ferredoxin (R04676, EC 1.14.15.6). Catalysed by cholesterol monooxygenase (side-chain-cleaving): 118109743.
Progesterone => 5alpha-Pregnane-3,20-dione. 5alpha-Pregnane-3,20-dione + NADP+ <=> Progesterone + NADPH + H+ (R02208, EC 1.3.1.22). Catalysed by 3-oxo-5-alpha-steroid 4-dehydrogenase 1: srd5a1; 3-oxo-5-alpha-steroid 4-dehydrogenase 2: 118121131; 3-oxo-5-alpha-steroid 4-dehydrogenase 3 / polyprenol reductase: srd5a3.
Allopregnanolone => 5alpha-Pregnane-3alpha,17alpha-diol-20-one. Allopregnanolone + [Reduced NADPH---hemoprotein reductase] + Oxygen <=> 5alpha-Pregnane-3alpha,17alpha-diol-20-one + [Oxidized NADPH---hemoprotein reductase] + H2O (R13213, EC 1.14.14.19). Catalysed by steroid 17alpha-monooxygenase / 17alpha-hydroxyprogesterone deacetylase: 118102904, cyp17a1.
5alpha-Pregnane-3,20-dione => 5alpha-Pregnan-17alpha-ol-3,20-dione. 5alpha-Pregnane-3,20-dione + [Reduced NADPH---hemoprotein reductase] + Oxygen <=> 5alpha-Pregnan-17alpha-ol-3,20-dione + [Oxidized NADPH---hemoprotein reductase] + H2O (R13212, EC 1.14.14.19). Catalysed by steroid 17alpha-monooxygenase / 17alpha-hydroxyprogesterone deacetylase: 118102904, cyp17a1.
Progesterone <=> 5beta-Pregnane-3,20-dione. 5beta-Pregnane-3,20-dione + Acceptor <=> Progesterone + Reduced acceptor (R02215, EC 1.3.99.6). Catalysed by 3-oxo-5-beta-steroid 4-dehydrogenase: 118101558, 124851056.
Progesterone => 11beta-Hydroxyprogesterone. Progesterone + 2 Reduced ferredoxin + Oxygen + 2 H+ <=> 11beta-Hydroxyprogesterone + 2 Oxidized ferredoxin + H2O (R02218, EC 1.14.15.4). Catalysed by steroid 11beta-monooxygenase: 118113534.
11beta-Hydroxyprogesterone => Corticosterone. 11beta-Hydroxyprogesterone + [Reduced NADPH---hemoprotein reductase] + Oxygen <=> Corticosterone + [Oxidized NADPH---hemoprotein reductase] + H2O (R03849, EC 1.14.14.16). Catalysed by steroid 21-monooxygenase: cyp21a2.
Corticosterone => 11-Dehydrocorticosterone. Corticosterone + NAD+ <=> 11-Dehydrocorticosterone + NADH + H+ (R03847, EC 1.1.1.-). Catalysed by corticosteroid 11-beta-dehydrogenase isozyme 2: hsd11b2.
Corticosterone => 11-Dehydrocorticosterone. Corticosterone + NADP+ <=> 11-Dehydrocorticosterone + NADPH + H+ (R03848, EC 1.1.1.146). Catalysed by corticosteroid 11-beta-dehydrogenase isozyme 1: hsd11b1la.
11beta-Hydroxyprogesterone => 21-Deoxycortisol. 21-Deoxycortisol + [Oxidized NADPH---hemoprotein reductase] + H2O <=> 11beta-Hydroxyprogesterone + [Reduced NADPH---hemoprotein reductase] + Oxygen (R04852, EC 1.14.14.19). Catalysed by steroid 17alpha-monooxygenase / 17alpha-hydroxyprogesterone deacetylase: 118102904, cyp17a1.
Progesterone => 5beta-Pregnane-3,20-dione. Progesterone + NADPH + H+ <=> 5beta-Pregnane-3,20-dione + NADP+ (R02219, EC 1.3.1.3). Catalysed by 3-oxo-5-beta-steroid 4-dehydrogenase: 118101558, 124851056.
Dehydroepiandrosterone => Dehydroepiandrosterone sulfate. 3'-Phosphoadenylyl sulfate + Dehydroepiandrosterone <=> Adenosine 3',5'-bisphosphate + Dehydroepiandrosterone sulfate (R03405, EC 2.8.2.2). Catalysed by alcohol sulfotransferase: 118113851, 118114381.
Dehydroepiandrosterone sulfate => Dehydroepiandrosterone. Dehydroepiandrosterone sulfate + H2O <=> Dehydroepiandrosterone + Sulfate (R03404, EC 3.1.6.2). Catalysed by steryl-sulfatase: sts.
Androstenediol => Testosterone. Testosterone + H+ + NADH <=> Androstenediol + NAD+ (R02499, EC 1.1.1.145, 5.3.3.1). Catalysed by 3beta-hydroxy-Delta5-steroid dehydrogenase / steroid Delta-isomerase: 118119640, 118120310.
Testosterone => 5beta-Dihydrotestosterone. 5beta-Dihydrotestosterone + NADP+ <=> Testosterone + NADPH + H+ (R02498, EC 1.3.1.3). Catalysed by 3-oxo-5-beta-steroid 4-dehydrogenase: 118101558, 124851056.
Testosterone => 19-Hydroxytestosterone. Testosterone + [Reduced NADPH---hemoprotein reductase] + Oxygen <=> 19-Hydroxytestosterone + [Oxidized NADPH---hemoprotein reductase] + H2O (R02501, EC 1.14.14.14). Catalysed by aromatase: 118103743, cyp19a1b, cyp19a1a, 124851147.
19-Hydroxytestosterone => 19-Oxotestosterone. 19-Hydroxytestosterone + [Reduced NADPH---hemoprotein reductase] + Oxygen <=> 19-Oxotestosterone + [Oxidized NADPH---hemoprotein reductase] + 2 H2O (R04761, EC 1.14.14.14). Catalysed by aromatase: 118103743, cyp19a1b, cyp19a1a, 124851147.
19-Oxotestosterone => Estradiol-17beta. 19-Oxotestosterone + Oxygen + [Reduced NADPH---hemoprotein reductase] <=> Estradiol-17beta + Formate + [Oxidized NADPH---hemoprotein reductase] + H2O (R03087, EC 1.14.14.14). Catalysed by aromatase: 118103743, cyp19a1b, cyp19a1a, 124851147.
Estradiol-17beta <=> Estrone. Estradiol-17beta + NAD+ <=> Estrone + NADH + H+ (R02352, EC 1.1.1.62). Catalysed by 17beta-estradiol 17-dehydrogenase: hsd17b1; 17beta-estradiol 17-dehydrogenase / very-long-chain 3-oxoacyl-CoA reductase: hsd17b12a, hsd17b12b, hsd20b2; 17beta-estradiol 17-dehydrogenase / 3alpha(17beta)-hydroxysteroid dehydrogenase (NAD+): hsd17b2; 17beta-estradiol 17-dehydrogenase / 3alpha(17beta)-hydroxysteroid dehydrogenase (NAD+) / 3-oxoacyl-[acyl-carrier protein] reductase alpha subunit: hsd17b8; 17beta-estradiol 17-dehydrogenase / 3beta-hydroxysteroid 3-dehydrogenase: 118118430, hsd17b7.
2-Hydroxyestrone => 2-Methoxyestrone. 2-Hydroxyestrone + S-Adenosyl-L-methionine <=> 2-Methoxyestrone + S-Adenosyl-L-homocysteine (R04762, EC 2.1.1.6). Catalysed by catechol O-methyltransferase: comtb (118104800), tomt (118105917), 118112368.
2-Methoxyestrone => 2-Methoxyestrone 3-glucuronide. 2-Methoxyestrone + UDP-glucuronate <=> 2-Methoxyestrone 3-glucuronide + UDP (R04353, EC 2.4.1.17). Catalysed by glucuronosyltransferase: 118100520, ugt5g1, 118109246, 118109655, 118109687, 118109712, 118113896, 118114703, 118114705, 118118082, 118119891, 118121738, 118122648, 118125499, 124852408.
Estrone => 16alpha-Hydroxyestrone. Estrone + H+ + Oxygen + NADPH <=> 16alpha-Hydroxyestrone + NADP+ + H2O (R02356, EC 1.14.14.1). Catalysed by cytochrome P450 family 3 subfamily A: 118111468, 118111470, 118111575, 118118788, 118118967.
Estrone => Estrone glucuronide. Estrone + UDP-glucuronate <=> Estrone glucuronide + UDP (R02358, EC 2.4.1.17). Catalysed by glucuronosyltransferase: 118100520, ugt5g1, 118109246, 118109655, 118109687, 118109712, 118113896, 118114703, 118114705, 118118082, 118119891, 118121738, 118122648, 118125499, 124852408.
Estradiol-17beta <=> Estrone. Estradiol-17beta + NADP+ <=> Estrone + NADPH + H+ (R02353, EC 1.1.1.62). Catalysed by 17beta-estradiol 17-dehydrogenase: hsd17b1; 17beta-estradiol 17-dehydrogenase / very-long-chain 3-oxoacyl-CoA reductase: hsd17b12a, hsd17b12b, hsd20b2; 17beta-estradiol 17-dehydrogenase / 3alpha(17beta)-hydroxysteroid dehydrogenase (NAD+): hsd17b2; 17beta-estradiol 17-dehydrogenase / 3alpha(17beta)-hydroxysteroid dehydrogenase (NAD+) / 3-oxoacyl-[acyl-carrier protein] reductase alpha subunit: hsd17b8; 17beta-estradiol 17-dehydrogenase / 3beta-hydroxysteroid 3-dehydrogenase: 118118430, hsd17b7.
Estradiol-17beta => 2-Hydroxyestradiol. Estradiol-17beta + H+ + Oxygen + NADH <=> 2-Hydroxyestradiol + NAD+ + H2O (R03088, EC 1.14.14.1). Catalysed by cytochrome P450 family 1 subfamily B1: cyp1b1 (118119456).
2-Hydroxyestradiol => 2-Methoxy-17beta-estradiol. 2-Hydroxyestradiol + S-Adenosyl-L-methionine <=> 2-Methoxy-17beta-estradiol + S-Adenosyl-L-homocysteine (R04764, EC 2.1.1.6). Catalysed by catechol O-methyltransferase: comtb, tomt, 118112368.
2-Methoxy-17beta-estradiol => 2-Methoxy-estradiol-17beta 3-glucuronide. 2-Methoxy-17beta-estradiol + UDP-glucuronate <=> 2-Methoxy-estradiol-17beta 3-glucuronide + UDP (R04354, EC 2.4.1.17). Catalysed by glucuronosyltransferase: 118100520, ugt5g1, 118109246, 118109655, 118109687, 118109712, 118113896, 118114703, 118114705, 118118082, 118119891, 118121738, 118122648, 118125499, 124852408.
Estriol <=> 16alpha-Hydroxyestrone. Estriol + NAD+ <=> 16alpha-Hydroxyestrone + NADH + H+ (R04681, EC 1.1.1.62). Catalysed by 17beta-estradiol 17-dehydrogenase: hsd17b1; 17beta-estradiol 17-dehydrogenase / very-long-chain 3-oxoacyl-CoA reductase: hsd17b12a, hsd17b12b, hsd20b2; 17beta-estradiol 17-dehydrogenase / 3alpha(17beta)-hydroxysteroid dehydrogenase (NAD+): hsd17b2; 17beta-estradiol 17-dehydrogenase / 3alpha(17beta)-hydroxysteroid dehydrogenase (NAD+) / 3-oxoacyl-[acyl-carrier protein] reductase alpha subunit: hsd17b8; 17beta-estradiol 17-dehydrogenase / 3beta-hydroxysteroid 3-dehydrogenase: 118118430, hsd17b7.
Estriol <=> 16alpha-Hydroxyestrone. Estriol + NADP+ <=> 16alpha-Hydroxyestrone + NADPH + H+ (R04682, EC 1.1.1.62). Catalysed by 17beta-estradiol 17-dehydrogenase: hsd17b1; 17beta-estradiol 17-dehydrogenase / very-long-chain 3-oxoacyl-CoA reductase: hsd17b12a, hsd17b12b, hsd20b2; 17beta-estradiol 17-dehydrogenase / 3alpha(17beta)-hydroxysteroid dehydrogenase (NAD+): hsd17b2; 17beta-estradiol 17-dehydrogenase / 3alpha(17beta)-hydroxysteroid dehydrogenase (NAD+) / 3-oxoacyl-[acyl-carrier protein] reductase alpha subunit: hsd17b8; 17beta-estradiol 17-dehydrogenase / 3beta-hydroxysteroid 3-dehydrogenase: 118118430, hsd17b7.
Estriol => 16-Glucuronide-estriol. UDP-glucuronate + Estriol <=> UDP + 16-Glucuronide-estriol (R04683, EC 2.4.1.17). Catalysed by glucuronosyltransferase: 118100520, ugt5g1, 118109246, 118109655, 118109687, 118109712, 118113896, 118114703, 118114705, 118118082, 118119891, 118121738, 118122648, 118125499, 124852408.
Estradiol-17beta => 2-Hydroxyestradiol. Estradiol-17beta + H+ + Oxygen + NADPH <=> 2-Hydroxyestradiol + NADP+ + H2O (R03090, EC 1.14.14.1). Catalysed by cytochrome P450 family 1 subfamily B1: cyp1b1.
Estradiol-17beta => Estradiol-17beta 3-glucuronide. Estradiol-17beta + UDP-glucuronate <=> Estradiol-17beta 3-glucuronide + UDP (R03091, EC 2.4.1.17). Catalysed by glucuronosyltransferase: 118100520, ugt5g1, 118109246, 118109655, 118109687, 118109712, 118113896, 118114703, 118114705, 118118082, 118119891, 118121738, 118122648, 118125499, 124852408.
Testosterone => Testosterone glucuronide. Testosterone + UDP-glucuronate <=> Testosterone glucuronide + UDP (R02502, EC 2.4.1.17). Catalysed by glucuronosyltransferase: 118100520, ugt5g1, 118109246, 118109655, 118109687, 118109712, 118113896, 118114703, 118114705, 118118082, 118119891, 118121738, 118122648, 118125499, 124852408.
Dehydroepiandrosterone <=> 16alpha-Hydroxydehydroepiandrosterone. Dehydroepiandrosterone + H+ + Oxygen + NADPH <=> 16alpha-Hydroxydehydroepiandrosterone + NADP+ + H2O (R03408, EC 1.14.14.1). Catalysed by cytochrome P450 family 3 subfamily A: 118111468, 118111470, 118111575, 118118788, 118118967.
16alpha-Hydroxydehydroepiandrosterone => 16alpha-Hydroxyandrost-4-ene-3,17-dione. 16alpha-Hydroxyandrost-4-ene-3,17-dione + H+ + NADH <=> 16alpha-Hydroxydehydroepiandrosterone + NAD+ (R04678, EC 1.1.1.145, 5.3.3.1). Catalysed by 3beta-hydroxy-Delta5-steroid dehydrogenase / steroid Delta-isomerase: 118119640, 118120310.
Dehydroepiandrosterone => 7alpha-Hydroxydehydroepiandrosterone. Dehydroepiandrosterone + Oxygen + [Reduced NADPH---hemoprotein reductase] <=> 7alpha-Hydroxydehydroepiandrosterone + [Oxidized NADPH---hemoprotein reductase] + H2O (R08961, EC 1.14.14.23). Catalysed by cholesterol 7alpha-monooxygenase: cyp7a1 (118117218).
Aldosterone => 11beta,21-Dihydroxy-3,20-oxo-5beta-pregnan-18-al. 11beta,21-Dihydroxy-3,20-oxo-5beta-pregnan-18-al + NADP+ <=> Aldosterone + NADPH + H+ (R03713, EC 1.3.1.3). Catalysed by 3-oxo-5-beta-steroid 4-dehydrogenase: 118101558, 124851056.
Cortisone => 17alpha,21-Dihydroxy-5beta-pregnane-3,11,20-trione. 17alpha,21-Dihydroxy-5beta-pregnane-3,11,20-trione + NADP+ <=> Cortisone + NADPH + H+ (R02893, EC 1.3.1.3). Catalysed by 3-oxo-5-beta-steroid 4-dehydrogenase: 118101558, 124851056.
Tetrahydrocorticosterone => 3alpha,21-Dihydroxy-5beta-pregnane-11,20-dione. Tetrahydrocorticosterone + NADP+ <=> 3alpha,21-Dihydroxy-5beta-pregnane-11,20-dione + NADPH + H+ (R04840, EC 1.1.1.146). Catalysed by corticosteroid 11-beta-dehydrogenase isozyme 1: hsd11b1la.

Other genes on the map
dhrs11a (118122571): dehydrogenase/reductase SDR family member 11a [K22970; EC 1.1.1.62, 1.1.1.270]

Compounds on the reference map, across all species
Cholesterol; Androstenedione; Progesterone; Estrone; Androsterone; Testosterone; 5alpha-Androstane-3,17-dione; Cortisol; Cortisone; Estradiol-17beta; 18-Hydroxycorticosterone; 17alpha-Hydroxyprogesterone; Dehydroepiandrosterone; Aldosterone; Pregnenolone; Corticosterone; 4-Methylpentanal; Estradiol-17alpha; Estrone 3-sulfate; 11-Deoxycorticosterone; 5alpha-Pregnane-3,20-dione; 5beta-Androstane-3,17-dione; Androstan-3alpha,17beta-diol; Dihydrotestosterone; 6beta-Hydroxy-17beta-estradiol; 20alpha-Hydroxy-4-pregnen-3-one; Androstenediol; Etiocholanolone; 17alpha,20alpha-Dihydroxypregn-4-en-3-one; Dehydroepiandrosterone sulfate; Testololactone; 17alpha-Hydroxypregnenolone; 16alpha-Hydroxydehydroepiandrosterone; 16alpha-Hydroxyandrost-4-ene-3,17-dione; Estriol; 11beta-Hydroxyandrost-4-ene-3,17-dione; Adrenosterone; 19-Hydroxyandrost-4-ene-3,17-dione; 7alpha-Hydroxytestosterone; 5beta-Dihydrotestosterone; 19-Hydroxytestosterone; 19-Oxotestosterone; 7alpha-Hydroxyandrost-4-ene-3,17-dione; 19-Oxoandrost-4-ene-3,17-dione; 2-Hydroxyestrone; 2-Methoxyestrone; 16alpha-Hydroxyestrone; 2-Hydroxyestradiol; 2-Methoxy-17beta-estradiol; 17alpha,21-Dihydroxy-5beta-pregnane-3,11,20-trione; Tetrahydrocortisone; Dihydrocortisol; Urocortisol; 11beta,21-Dihydroxy-3,20-oxo-5beta-pregnan-18-al; 3alpha,11beta,21-Trihydroxy-20-oxo-5beta-pregnan-18-al; 11beta,21-Dihydroxy-5beta-pregnane-3,20-dione; Tetrahydrocorticosterone; 21-Hydroxy-5beta-pregnane-3,11,20-trione; 3alpha,21-Dihydroxy-5beta-pregnane-11,20-dione; 5beta-Pregnane-3,20-dione; Pregnanolone; Cortolone; Cortol; 3alpha,20alpha,21-Trihydroxy-5beta-pregnan-11-one; Pregnanediol; 21-Hydroxypregnenolone; 17alpha,21-Dihydroxypregnenolone; 11-Deoxycortisol; 11beta,17alpha,21-Trihydroxypregnenolone; 11-Dehydrocorticosterone; 21-Deoxycortisol; 11beta-Hydroxyprogesterone; 17alpha,20alpha-Dihydroxycholesterol; 20alpha-Hydroxycholesterol; 20alpha,22beta-Dihydroxycholesterol; 22(R)-Hydroxycholesterol; Estradiol-17beta 3-glucuronide; 16-Glucuronide-estriol; Estradiol-17beta 3-sulfate; 2-Methoxyestrone 3-sulfate; 2-Methoxyestradiol-17beta 3-sulfate; 2-Methoxy-estradiol-17beta 3-glucuronide; 2-Methoxyestrone 3-glucuronide; Estrone glucuronide; Testosterone glucuronide; Androsterone glucuronide; Etiocholan-3alpha-ol-17-one 3-glucuronide; Allopregnanolone; Allotetrahydrodeoxycorticosterone; 7alpha-Hydroxypregnenolone; Aldosterone hemiacetal; 5alpha-Dihydrodeoxycorticosterone; 5alpha-Pregnan-20alpha-ol-3-one; 5alpha-Pregnane-3alpha,20alpha-diol; Cholesterol sulfate; 3beta-Hydroxypregn-5-en-20-one sulfate; 7alpha-Hydroxydehydroepiandrosterone; 11beta,17beta-Dihydroxy-4-androsten-3-one; 5alpha-Pregnan-17alpha-ol-3,20-dione; 5alpha-Pregnane-3alpha,17alpha-diol-20-one

Modules complete in this genome
Steroid hormone biosynthesis, cholesterol => pregnenolone => progesterone (M00107)
C21-Steroid hormone biosynthesis, progesterone => cortisol/cortisone (M00109)
C19/C18-Steroid hormone biosynthesis, pregnenolone => androstenedione => estrone (M00110)
C19-Steroid hormone biosynthesis, pregnenolone => testosterone => dihydrotestosterone (M00976)

Related pathways
Steroid biosynthesis
